Biosynthesis of unsaturated fatty acids - Acinetobacter guillouiae
KEGG pathway agu01040
Organism: Acinetobacter guillouiae (Prokaryotes > Bacteria > other Gammaproteobacteria > Acinetobacter)
The steps and any description are KEGG's general ones. This genome's genes are matched to them by orthology.
Class: Metabolism > Lipid metabolism

[Reactions]
  Palmitoyl-CoA => Hexadecanoic acid. Palmitoyl-CoA + H2O <=> CoA + Hexadecanoic acid (R01274, EC 3.1.2.2, 3.1.2.20, 3.1.2.-). Catalysed by acyl-CoA thioesterase I: tesA (AS4_32730); acyl-CoA thioesterase II: tesB (AS4_38550), tesB (AS4_39260); acyl-CoA thioesterase: AS4_05010.
  Stearoyl-CoA => Oleoyl-CoA. Stearoyl-CoA + 2 Ferrocytochrome b5 + Oxygen + 2 H+ <=> Oleoyl-CoA + 2 Ferricytochrome b5 + 2 H2O (R02222, EC 1.14.19.1). Catalysed by stearoyl-CoA desaturase (Delta-9 desaturase): AS4_11130, AS4_37720.
  Palmitoyl-CoA => Palmitoleoyl-CoA. Palmitoyl-CoA + 2 Ferrocytochrome b5 + Oxygen + 2 H+ <=> Palmitoleoyl-CoA + 2 Ferricytochrome b5 + 2 H2O (R12173, EC 1.14.19.1). Catalysed by stearoyl-CoA desaturase (Delta-9 desaturase): AS4_11130, AS4_37720.
